# Solute transport > primary active transport > VHP PPase family > proton-translocating pyrophosphatase (VHP2)

Organism: Oryza sativa Japonica Group
Source: MapMan bin assignment (MapMan store resource 541)

Genes assigned to this bin (1):
- LOC4329579 (pyrophosphate-energized membrane proton pump 3)

Identifier: 24.1.4.2
Parent bin: Solute transport > primary active transport > VHP PPase family
